Pathway: Pentose and glucuronate interconversions - Methanolobus psychrophilus
KEGG pathway mpy00040
Organism: Methanolobus psychrophilus (Prokaryotes > Archaea > Methanobacteriota > Methanolobus)
Derived from the reference map by orthology, which does not show that the pathway is active here.
Class: Metabolism > Carbohydrate metabolism

Reactions
UDP-glucose <=> UDP-glucuronate. UDP-glucose + H2O + 2 NAD+ <=> UDP-glucuronate + 2 NADH + 2 H+ (R00286, EC 1.1.1.22). Catalysed by UDPglucose 6-dehydrogenase: Mpsy_1841.
4-Deoxy-L-threo-hex-4-enopyranuronate <=> 5-Dehydro-4-deoxy-D-glucuronate (R13196, EC 4.2.99.25). Catalysed by unsaturated pyranuronate lyase: Mpsy_2527.
D-Ribulose 1-phosphate <=> Glycerone phosphate + Glycolaldehyde (R12696, EC 4.1.2.17). Catalysed by L-fuculose-phosphate aldolase: Mpsy_2317.
